Organism: Nesterenkonia pannonica DSM 29786, genome GCF_019575955.1 (Actinomycetota); 1 of 3 orthologous groups of one pathway present.

- LipB, Lipoate-protein ligase B (COG0321; EC 2.3.1.181): K0H76_RS11730 (WP_258933101.1, 174 aa), K0H76_RS11735 (WP_258935399.1, 152 aa)
Not found in this genome: LipA (COG0320), LplA (COG0095)

Pathway or system: Lipoate biosynthesis.
